A KEGG organism pathway
Organism: Candidatus Blochmanniella pennsylvanica (Prokaryotes > Bacteria > Enterobacteria > Blochmanniella)
The steps and any description are KEGG's general ones. This genome's genes are matched to them by orthology.

[Reaction sequence 1]
(1) 2-Oxoglutarate + Enzyme N6-(lipoyl)lysine => [Dihydrolipoyllysine-residue succinyltransferase] S-succinyldihydrolipoyllysine. 2-Oxoglutarate + Thiamin diphosphate <=> 3-Carboxy-1-hydroxypropyl-ThPP + CO2 (R00621, EC 1.2.4.2). Catalysed by 2-oxoglutarate dehydrogenase E1 component: sucA (BPEN_341). Then: 3-Carboxy-1-hydroxypropyl-ThPP + Enzyme N6-(lipoyl)lysine <=> [Dihydrolipoyllysine-residue succinyltransferase] S-succinyldihydrolipoyllysine + Thiamin diphosphate (R03316, EC 1.2.4.2). Catalysed by 2-oxoglutarate dehydrogenase E1 component: sucA. Alternatively: 2-Oxoglutarate + Enzyme N6-(lipoyl)lysine <=> [Dihydrolipoyllysine-residue succinyltransferase] S-succinyldihydrolipoyllysine + CO2 (R01700, EC 1.2.4.2). Catalysed by 2-oxoglutarate dehydrogenase E1 component: sucA.
(2) [Dihydrolipoyllysine-residue succinyltransferase] S-succinyldihydrolipoyllysine <=> Succinyl-CoA + Enzyme N6-(dihydrolipoyl)lysine. Succinyl-CoA + Enzyme N6-(dihydrolipoyl)lysine <=> CoA + [Dihydrolipoyllysine-residue succinyltransferase] S-succinyldihydrolipoyllysine (R02570, EC 2.3.1.61). Catalysed by 2-oxoglutarate dehydrogenase E2 component (dihydrolipoamide succinyltransferase): sucB (BPEN_342).
(3) Enzyme N6-(dihydrolipoyl)lysine <=> Enzyme N6-(lipoyl)lysine. Enzyme N6-(dihydrolipoyl)lysine + NAD+ <=> Enzyme N6-(lipoyl)lysine + NADH + H+ (R07618, EC 1.8.1.4). Catalysed by dihydrolipoyl dehydrogenase: lpdA (BPEN_156).
(4) Succinyl-CoA <=> Succinate. ATP + Succinate + CoA <=> ADP + Orthophosphate + Succinyl-CoA (R00405, EC 6.2.1.5). Catalysed by succinyl-CoA synthetase alpha subunit: sucD (BPEN_344); succinyl-CoA synthetase beta subunit: sucC (BPEN_343).
(5) Succinate <=> Fumarate. Quinone + Succinate <=> Hydroquinone + Fumarate (R02164, EC 1.3.5.1). Catalysed by succinate dehydrogenase flavoprotein subunit: sdhA (BPEN_339); succinate dehydrogenase iron-sulfur subunit: sdhB (BPEN_340); succinate dehydrogenase cytochrome b subunit: sdhC (BPEN_337); succinate dehydrogenase membrane anchor subunit: sdhD (BPEN_338).
(6) Fumarate <=> (S)-Malate. (S)-Malate <=> Fumarate + H2O (R01082, EC 4.2.1.2). Catalysed by fumarate hydratase, class II: fumC (BPEN_384).
(7) (S)-Malate => Oxaloacetate. (S)-Malate + Quinone <=> Oxaloacetate + Hydroquinone (R00361, EC 1.1.5.4). Catalysed by malate dehydrogenase (quinone): mqo (BPEN_548).

[Reaction sequence 2]
(1) Pyruvate + Thiamin diphosphate => 2-(alpha-Hydroxyethyl)thiamine diphosphate. Pyruvate + Thiamin diphosphate <=> 2-(alpha-Hydroxyethyl)thiamine diphosphate + CO2 (R00014, EC 1.2.4.1). Catalysed by pyruvate dehydrogenase E1 component: aceE (BPEN_158).
(2) 2-(alpha-Hydroxyethyl)thiamine diphosphate + Enzyme N6-(lipoyl)lysine <=> [Dihydrolipoyllysine-residue acetyltransferase] S-acetyldihydrolipoyllysine + Thiamin diphosphate (R03270, EC 1.2.4.1). Catalysed by pyruvate dehydrogenase E1 component: aceE.
(3) [Dihydrolipoyllysine-residue acetyltransferase] S-acetyldihydrolipoyllysine <=> Acetyl-CoA + Enzyme N6-(dihydrolipoyl)lysine. Acetyl-CoA + Enzyme N6-(dihydrolipoyl)lysine <=> CoA + [Dihydrolipoyllysine-residue acetyltransferase] S-acetyldihydrolipoyllysine (R02569, EC 2.3.1.12). Catalysed by pyruvate dehydrogenase E2 component (dihydrolipoyllysine-residue acetyltransferase): aceF (BPEN_157).
- Alternative to steps 1-3: Pyruvate => Acetyl-CoA. Pyruvate + CoA + NAD+ <=> Acetyl-CoA + CO2 + NADH + H+ (R00209, EC 1.2.1.104). Catalysed by pyruvate dehydrogenase E1 component: aceE; dihydrolipoyl dehydrogenase: lpdA; pyruvate dehydrogenase E2 component (dihydrolipoyllysine-residue acetyltransferase): aceF.
(4) Enzyme N6-(dihydrolipoyl)lysine <=> Enzyme N6-(lipoyl)lysine. Reaction R07618 (lpdA), as in step 3 of reaction sequence 1.

This pathway is Citrate cycle (TCA cycle) - Candidatus Blochmanniella pennsylvanica.
KEGG pathway bpn00020
Class: Metabolism > Carbohydrate metabolism

[Modules complete in this genome]
- Citrate cycle, second carbon oxidation, 2-oxoglutarate => oxaloacetate (M00011)
- Pyruvate oxidation, pyruvate => acetyl-CoA (M00307)
